EMBL GEMs Pontibacter chinhatensis LP51: Transport, extracellular
Organism: Pontibacter chinhatensis LP51
38 reactions and 27 genes.
The model file names no subsystems; reactions are grouped by the subsystem or pathway that their identifiers have in BiGG, VMH, KEGG or MetaCyc, so a group may be only a fragment of its pathway.

1. Acetaldehyde reversible transport (ACALDt)
   Acetaldehyde [extracellular space] ⇌ Acetaldehyde [cytosol]
   Genes: none (spontaneous)

2. L alanine reversible transport via proton symport (ALAt2r)
   L-Alanine [extracellular space] + H+ [extracellular space] ⇌ L-Alanine [cytosol] + H+ [cytosol]
   Genes: WP_092100565.1 or WP_092103710.1

3. Alanine-Sodium symporter (ALAt4)
   L-Alanine [extracellular space] + Sodium [extracellular space] → L-Alanine [cytosol] + Sodium [cytosol]
   Genes: WP_092100565.1

4. L arganine reversible transport via proton symport (ARGt2r)
   L-Arginine [extracellular space] + H+ [extracellular space] → L-Arginine [cytosol] + H+ [cytosol]
   Genes: WP_092099232.1

5. Benzoate transport (diffusion) (BZt)
   Benzoate [extracellular space] ⇌ Benzoate [cytosol]
   Genes: none (spontaneous)

6. Choline transport via proton symport (CHLt2)
   Choline [extracellular space] + H+ [extracellular space] ⇌ Choline [cytosol] + H+ [cytosol]
   Genes: WP_092104505.1

7. CO2 transporter via diffusion (CO2t)
   CO2 [extracellular space] ⇌ CO2 [cytosol]
   Genes: none (spontaneous)

8. Deoxyadenosine transport in via proton symport (DADNt2)
   Deoxyadenosine [extracellular space] + H+ [extracellular space] → Deoxyadenosine [cytosol] + H+ [cytosol]
   Genes: WP_092103964.1

9. Deoxycytidine transport in via proton symport (DCYTt2)
   Deoxycytidine [extracellular space] + H+ [extracellular space] → Deoxycytidine [cytosol] + H+ [cytosol]
   Genes: WP_092103964.1

10. Deoxyuridine transport in via proton symport (DURIt2)
   Deoxyuridine [extracellular space] + H+ [extracellular space] → Deoxyuridine [cytosol] + H+ [cytosol]
   Genes: WP_092103964.1

11. Ethanolamine transport via diffusion  extracellular (ETHAt)
   Ethanolamine [extracellular space] ⇌ Ethanolamine [cytosol]

12. Formate transport via diffusion (FORt)
   Formate [extracellular space] ⇌ Formate [cytosol]

13. L-fucose transport via proton symport (FUCt)
   L-Fucose [extracellular space] + H+ [extracellular space] ⇌ L-Fucose [cytosol] + H+ [cytosol]
   Genes: WP_092099816.1

14. D-glucose transport in via proton symport (GLCt2)
   D-Glucose [extracellular space] + H+ [extracellular space] → D-Glucose [cytosol] + H+ [cytosol]
   Genes: WP_092099883.1

15. Glyceraldehyde facilitated diffusion (GLYALDt)
   D-Glyceraldehyde [extracellular space] ⇌ D-Glyceraldehyde [cytosol]
   Genes: WP_092105192.1

16. Glycerol transport via channel (GLYCt)
   Glycerol [cytosol] ⇌ Glycerol [extracellular space]
   Genes: WP_092105192.1

17. Glycine reversible transport via proton symport (GLYt2r)
   Glycine [extracellular space] + H+ [extracellular space] ⇌ Glycine [cytosol] + H+ [cytosol]
   Genes: WP_092100565.1

18. H2O transport via diffusion (H2Ot)
   H2O [extracellular space] ⇌ H2O [cytosol]
   Genes: none (spontaneous)

19. H2St
   Hydrogen sulfide [extracellular space] ⇌ Hydrogen sulfide [cytosol]
   Genes: none (spontaneous)

20. L-idonate transport via proton symport, reversible (IDONt2r), EC 3.6.3
   H+ [extracellular space] + L-Idonate [extracellular space] ⇌ H+ [cytosol] + L-Idonate [cytosol]
   Genes: WP_092103263.1

21. Indole transport via proton symport, reversible (INDOLEt2r)
   H+ [extracellular space] + Indole [extracellular space] ⇌ H+ [cytosol] + Indole [cytosol]

22. Potassium reversible transport  via proton symport (Kt2r)
   H+ [extracellular space] + Potassium [extracellular space] → H+ [cytosol] + Potassium [cytosol]
   Genes: WP_092102080.1

23. Lactose transport via proton symport (LCTSt)
   H+ [extracellular space] + Lactose [extracellular space] ⇌ H+ [cytosol] + Lactose [cytosol]

24. Sodium proton antiporter  HNA is 11 (NAt3_1)
   Sodium [cytosol] + H+ [extracellular space] → H+ [cytosol] + Sodium [extracellular space]
   Genes: WP_092098283.1 or WP_092098285.1 or WP_092098287.1 or WP_092098289.1 or WP_092098290.1 or WP_092098294.1 or WP_092099021.1 or WP_092099048.1 or WP_092100644.1

25. Ammonia reversible transport (NH4t)
   Ammonium [extracellular space] ⇌ Ammonium [cytosol]
   Genes: none (spontaneous)

26. O2 transport  diffusion (O2t)
   O2 [extracellular space] ⇌ O2 [cytosol]
   Genes: none (spontaneous)

27. Phosphate reversible transport via symport (PIt2r)
   H+ [extracellular space] + Phosphate [extracellular space] ⇌ H+ [cytosol] + Phosphate [cytosol]
   Genes: WP_092105744.1

28. Pantothenate sodium symporter (PNTOt4)
   Sodium [extracellular space] + (R)-Pantothenate [extracellular space] ⇌ Sodium [cytosol] + (R)-Pantothenate [cytosol]
   Genes: WP_092099848.1

29. L proline reversible transport via proton symport (PROt2r)
   H+ [extracellular space] + L-Proline [extracellular space] ⇌ H+ [cytosol] + L-Proline [cytosol]
   Genes: WP_092098276.1 or WP_092099848.1

30. Na+/Proline-L symporter (PROt4)
   Sodium [extracellular space] + L-Proline [extracellular space] → Sodium [cytosol] + L-Proline [cytosol]
   Genes: WP_092098276.1 or WP_092099731.1

31. Putrescine/ornithine antiporter (PTRCORNt7)
   Ornithine [cytosol] + Putrescine [extracellular space] ⇌ Putrescine [cytosol] + Ornithine [extracellular space]
   Genes: WP_092099738.1

32. Pyridoxine transport via diffusion (PYDXNtr)
   Pyridoxine [extracellular space] ⇌ Pyridoxine [cytosol]

33. SO4t4 2 (SO4t4_2)
   2 Sodium [extracellular space] + Sulfate [extracellular space] → 2 Sodium [cytosol] + Sulfate [cytosol]
   Genes: WP_092099574.1

34. Spermidine transport out via proton antiport (SPMDt3)
   Spermidine [cytosol] + H+ [extracellular space] → H+ [cytosol] + Spermidine [extracellular space]
   Genes: WP_092099956.1

35. Succinate transport via proton symport (SUCCt2r)
   H+ [extracellular space] + Succinate [extracellular space] ⇌ H+ [cytosol] + Succinate [cytosol]
   Genes: WP_092104255.1

36. Urea transport via facilitate diffusion (UREAt)
   Urea [extracellular space] ⇌ Urea [cytosol]
   Genes: WP_092105192.1

37. Uridine transport in via proton symport (URIt2)
   H+ [extracellular space] + Uridine [extracellular space] → H+ [cytosol] + Uridine [cytosol]
   Genes: WP_092103964.1

38. Xanthosine transport in via proton symport (XTSNt2)
   H+ [extracellular space] + Xanthosine [extracellular space] ⇌ H+ [cytosol] + Xanthosine [cytosol]